# Cellular respiration > oxidative phosphorylation > cytochrome c reductase complex > Rieske iron-sulphur component UCR1

Organism: Eucalyptus grandis
Source: MapMan bin assignment (PLAZA 5.0)

Genes assigned to this bin (2):
- LOC104419095 (cytochrome b-c1 complex subunit Rieske-4, mitochondrial)
- LOC104433735 (cytochrome b-c1 complex subunit Rieske-4, mitochondrial)

Identifier: 2.4.3.4
Parent bin: Cellular respiration > oxidative phosphorylation > cytochrome c reductase complex
